# Adam12
Organism: Rattus norvegicus

Receptors in cell-cell communication lists:
Itga9: listed by ConnectomeDB2025; inferred from the human pair; PMID 10944520
Itgb1 (Integrin beta-1): listed by ConnectomeDB2025; inferred from the human pair; PMID 10944520
Sdc4 (Syndecan-4): listed by ConnectomeDB2025; inferred from the human pair; PMID 12509413